Path2Models BMID000000141402: Phenylalanine metabolism
Organism: Burkholderia sp. (strain 383)
35 reactions and 144 genes.
The model assigns no subsystems; reactions are grouped by the KEGG pathway of their KEGG reaction, so a group may be only a fragment of its pathway. Arrows are two-way because the pipeline did not curate directions.

reaction | equation | compartment | EC | gene rule | PMID
MNXR3976_i: R02601 | H2O + 2-Hydroxy-2,4-pentadienoate <=> 4-hydroxy-2-oxopentanoate | intracellular | 4.2.1.-, 4.2.1.80 | Bcep18194_B1186 or Bcep18194_B2961 or Bcep18194_C7646 or MetaCyc_GHLS_7016_MONOMER or MetaCyc_GHLS_6445_MONOMER | -
MNXR2997_i: 4-hydroxy-2-oxopentanoate pyruvate-lyase (acetaldehyde-forming) | pyruvate + acetaldehyde <=> 4-hydroxy-2-oxopentanoate | intracellular | 4.1.3.39 | Bcep18194_B1188 or Bcep18194_B1457 or Bcep18194_B2959 or Bcep18194_C7644 or MetaCyc_GHLS_7728_MONOMER | -
MNXR4257_i: L-phenylalanine carboxy-lyase (phenylethylamine-forming) | H(+) + L-phenylalanine <=> CO(2) + phenylethylamine | intracellular | 4.1.1.28, 4.1.1.53 | Bcep18194_B2911 | -
MNXR4405_i: Phenylpyruvate:oxygen oxidoreductase (hydroxylating,decarboxylating) | CO(2) + (2-hydroxyphenyl)acetate <=> keto-phenylpyruvate + dioxygen | intracellular | 1.13.11.27 | Bcep18194_A3420 or Bcep18194_B0343 or Bcep18194_B1625 or MetaCyc_GHLS_3756_MONOMER or MetaCyc_GHLS_5044_MONOMER or MetaCyc_GHLS_245_MONOMER | -
MNXR156_i: (2E)-3-(3-hydroxyphenyl)prop-2-enoate,NADH:oxygen oxidoreductase (2-hydroxylating) | H(+) + NADH(2-) + 3-coumarate + dioxygen <=> 2,3-dihydroxy-trans-cinnamate + H2O + NAD(+) | intracellular | 1.14.13.127 | Bcep18194_A3910 or Bcep18194_A4123 or Bcep18194_A4483 | -
MNXR652_i: Phenylacetaldehyde:NAD+ oxidoreductase | H2O + phenylacetaldehyde + NAD(+) <=> 2 H(+) + NADH(2-) + phenylacetate | intracellular | 1.2.1.39, 1.2.1.5 | Bcep18194_B0933 | -
MNXR1169_i: trans-cinnamate,NADH:oxygen oxidoreductase (2,3-hydroxylating) | H(+) + NADH(2-) + dioxygen + (2E)-3-phenylprop-2-enoate <=> (2E)-3-(cis-5,6-dihydroxycyclohexa-1,3-dien-1-yl)prop-2-enoate + NAD(+) | intracellular | 1.14.12.19 | Bcep18194_A6008 or Bcep18194_A6009 or Bcep18194_B0579 or Bcep18194_B0697 or Bcep18194_B1103 or Bcep18194_B1115 or Bcep18194_B1223 or Bcep18194_B2322 or Bcep18194_B2323 or Bcep18194_B2965 or Bcep18194_C7008 | -
MNXR162_i: 3-(3-hydroxyphenyl)propanoate,NADH:oxygen oxidoreductase (2-hydroxylating) | H2O + NAD(+) + 3-(2,3-dihydroxyphenyl)propanoate <=> H(+) + NADH(2-) + 3-(3-hydroxyphenyl)propanoate + dioxygen | intracellular | 1.14.13.127 | Bcep18194_A3910 or Bcep18194_A4123 or Bcep18194_A4483 | -
MNXR4410_i: 3-phenylpropanoate,NADH:oxygen oxidoreductase (2,3-hydroxylating) | H(+) + NADH(2-) + 3-phenylpropionate + dioxygen <=> 3-(cis-5,6-dihydroxycyclohexa-1,3-dienyl)propanoate + NAD(+) | intracellular | 1.14.12.19 | Bcep18194_A6008 or Bcep18194_A6009 or Bcep18194_B0579 or Bcep18194_B0697 or Bcep18194_B1103 or Bcep18194_B1115 or Bcep18194_B1223 or Bcep18194_B2322 or Bcep18194_B2323 or Bcep18194_B2965 or Bcep18194_C7008 | -
MNXR60328_i: (S)-3-hydroxyacyl-CoA:NAD+ oxidoreductase | H(+) + NADH(2-) + 3-oxoadipyl-CoA(5-) <=> 3-hydroxyadipyl-CoA + NAD(+) | intracellular | 1.1.1.157, 1.1.1.35 | Bcep18194_B0613 or Bcep18194_B1317 or Bcep18194_B1395 or Bcep18194_B2488 or Bcep18194_C6875 or Bcep18194_C7698 or Bcep18194_C7186 or MetaCyc_GHLS_6873_MONOMER or MetaCyc_GHLS_6877_MONOMER or MetaCyc_GHLS_4736_MONOMER or MetaCyc_GHLS_5909_MONOMER or MetaCyc_GHLS_2071_MONOMER or MetaCyc_GHLS_2767_MONOMER or MetaCyc_GHLS_2935_MONOMER or MetaCyc_GHLS_3110_MONOMER or MetaCyc_GHLS_6735_MONOMER or MetaCyc_GHLS_6959_MONOMER or MetaCyc_GHLS_7201_MONOMER or MetaCyc_GHLS_7270_MONOMER | -
MNXR60329_i: (3S)-3-hydroxyacyl-CoA hydro-lyase | H2O + 2,3-didehydroadipoyl-CoA <=> 3-hydroxyadipyl-CoA | intracellular | 4.2.1.17 | Bcep18194_A3631 or Bcep18194_A6254 or Bcep18194_B1434 or Bcep18194_B1436 or Bcep18194_C7116 or Bcep18194_C7186 | -
MNXR353_i: acetaldehyde:NAD+ oxidoreductase (CoA-acetylating) | H(+) + NADH(2-) + acetyl-CoA(4-) <=> CoA + acetaldehyde + NAD(+) | intracellular | 1.2.1.10 | Bcep18194_B1187 or Bcep18194_B1458 or Bcep18194_B2960 or Bcep18194_C7645 or MetaCyc_GHLS_4606_MONOMER or MetaCyc_GHLS_4877_MONOMER or MetaCyc_GHLS_6381_MONOMER or MetaCyc_GHLS_7729_MONOMER | -
MNXR7121_i: L-phenylalanine:NAD+ oxidoreductase (deaminating) | H2O + NAD(+) + L-phenylalanine <=> H(+) + NADH(2-) + NH4(+) + keto-phenylpyruvate | intracellular | 1.4.1.20, 1.4.1.9 | Bcep18194_A3524 or Bcep18194_A5539 or Bcep18194_A6135 or Bcep18194_B1670 or Bcep18194_C7445 | -
MNXR15084_i: Phenylethylalcohol:NAD+ oxidoreductase | H(+) + NADH(2-) + phenylacetaldehyde <=> 2-phenylethanol + NAD(+) | intracellular | 1.1.1.1, 1.1.1.90 | MetaCyc_GHLS_5496_MONOMER or MetaCyc_GHLS_5972_MONOMER or MetaCyc_GHLS_6857_MONOMER | -
MNXR4149_i: Phenethylamine:oxygen oxidoreductase (deaminating) | H2O + dioxygen + phenylethylamine <=> NH4(+) + hydrogen peroxide + phenylacetaldehyde | intracellular | 1.4.3.21, 1.4.3.22, 1.4.3.4, 1.4.3.6 | Bcep18194_C6829 or Bcep18194_C6833 or MetaCyc_GHLS_6913_MONOMER or MetaCyc_GHLS_6917_MONOMER | -
MNXR59246_i: D-phenylalanine:acceptor oxidoreductase (deaminating) | H2O + D-phenylalanine zwitterion + an oxidized electron acceptor <=> NH4(+) + keto-phenylpyruvate + AH2 | intracellular | 1.4.99.1 | Bcep18194_A3504 or Bcep18194_A3940 or Bcep18194_A4178 or Bcep18194_A5216 or Bcep18194_B0064 or Bcep18194_B0629 | -
MNXR706_i: 2-phenylacetamide amidohydrolase | H(+) + H2O + 2-phenylacetamide <=> H(+) + NH4(+) + phenylacetate | intracellular | 3.5.1.4 | Bcep18194_A3378 or Bcep18194_B1131 or Bcep18194_B1550 or Bcep18194_B1842 or Bcep18194_B2503 or Bcep18194_B2627 or Bcep18194_C6669 or Bcep18194_C7043 or Bcep18194_C7676 | -
MNXR10200_i: L-Phenylalanine:oxygen oxidoreductase (deaminating) | H2O + dioxygen + L-phenylalanine <=> NH4(+) + keto-phenylpyruvate + hydrogen peroxide | intracellular | 1.4.3.2 | Bcep18194_A3524 or Bcep18194_A5539 or Bcep18194_A6135 or Bcep18194_B1670 or Bcep18194_C7445 | -
MNXR32168_i: L-Phenylalanine:2-oxoglutarate aminotransferase | 2-oxoglutarate + L-phenylalanine <=> keto-phenylpyruvate + L-glutamate | intracellular | 2.6.1.1, 2.6.1.24, 2.6.1.42, 2.6.1.5, 2.6.1.57, 2.6.1.58, 2.6.1.60, 2.6.1.7, 2.6.1.9 | Bcep18194_A5539 or Bcep18194_B1670 or Bcep18194_A3524 or Bcep18194_A6135 or Bcep18194_C7445 or MetaCyc_GHLS_3813_MONOMER or MetaCyc_GHLS_3986_MONOMER or MetaCyc_GHLS_4247_MONOMER or MetaCyc_GHLS_4775_MONOMER or MetaCyc_GHLS_5185_MONOMER or MetaCyc_GHLS_5590_MONOMER or MetaCyc_GHLS_1336_MONOMER or MetaCyc_GHLS_2571_MONOMER or MetaCyc_GHLS_7038_MONOMER or MetaCyc_GHLS_5089_MONOMER or MetaCyc_GHLS_2417_MONOMER | -
MNXR14849_i: D-Phenylalanine:2-oxoglutarate aminotransferase | 2-oxoglutarate + D-phenylalanine zwitterion <=> keto-phenylpyruvate + D-glutamate | intracellular | 2.6.1.21 | Bcep18194_A6235 | -
MNXR8072_i: L-phenylalanine:pyruvate aminotransferase | pyruvate + L-phenylalanine <=> keto-phenylpyruvate + L-alanine zwitterion | intracellular | 2.6.1.58 | Bcep18194_A3524 or Bcep18194_A5539 or Bcep18194_A6135 or Bcep18194_B1670 or Bcep18194_C7445 | -
MNXR4073_i: Phenylacetate:CoA ligase | diphosphate(3-) + AMP + phenylacetyl-CoA(4-) <=> CoA + ATP + phenylacetate | intracellular | 6.2.1.-, 6.2.1.30 | Bcep18194_A3626 or Bcep18194_B1318 or MetaCyc_GHLS_4737_MONOMER or MetaCyc_GHLS_461_MONOMER | -
MNXR19042_i: R09840 | H2O + phenylacetyl-CoA(4-) <=> H(+) + CoA + phenylacetate | intracellular | 3.1.2.- | Bcep18194_A3627 | -
MNXR653_i: Aldehyde:NADP+ oxidoreductase | H2O + phenylacetaldehyde + NADP(+) <=> H(+) + H(+) + phenylacetate + NADPH | intracellular | 1.2.1.39, 1.2.1.5 | Bcep18194_B0933 | -
MNXR4243_i: L-Phenylalanine,tetrahydrobiopterin:oxygen oxidoreductase (4-hydroxylating) | 5,6,7,8-tetrahydrobiopterin + dioxygen + L-phenylalanine <=> H2O + D-erythro-7,8-dihydrobiopterin + L-tyrosine zwitterion | intracellular | 1.14.16.1 | Bcep18194_A3259 | -
MNXR59176_i: L-Phenylalanine:oxygen 2-oxidoreductase (decarboxylating) | dioxygen + L-phenylalanine <=> CO(2) + 2-phenylacetamide | intracellular | 1.11.1.21, 1.11.1.7 | Bcep18194_A3814 | -
MNXR19040_i: phenylacetyl-CoA:oxygen oxidoreductase (1,2-epoxidizing) | H2O + 2-(1,2-epoxy-1,2-dihydrophenyl)acetyl-CoA + NADP(+) <=> H(+) + dioxygen + phenylacetyl-CoA(4-) + NADPH | intracellular | 1.14.13.149 | Bcep18194_A3425 or Bcep18194_A3426 or Bcep18194_A3427 or Bcep18194_A3428 or Bcep18194_A3429 or MetaCyc_GHLS_254_MONOMER | -
MNXR3787_i: N-Benzoylglycine amidohydrolase | benzoate + glycine <=> N-benzoylglycine + H2O | intracellular | 3.5.1.32 | Bcep18194_A4387 or Bcep18194_A4797 or Bcep18194_B0058 or Bcep18194_B0252 or Bcep18194_B0948 or Bcep18194_B1298 or Bcep18194_B2598 or Bcep18194_C7452 or MetaCyc_GHLS_3471_MONOMER or MetaCyc_GHLS_3665_MONOMER or MetaCyc_GHLS_4367_MONOMER or MetaCyc_GHLS_4717_MONOMER or MetaCyc_GHLS_6019_MONOMER or MetaCyc_GHLS_1242_MONOMER or MetaCyc_GHLS_1661_MONOMER or MetaCyc_GHLS_7536_MONOMER | -
MNXR7659_i: S-Adenosyl-L-methionine:caffeoyl-CoA 3-O-methyltransferase | H(+) + S-adenosyl-L-homocysteine + feruloyl-CoA <=> S-adenosyl-L-methionine + caffeoyl-CoA | intracellular | 2.1.1.104 | Bcep18194_B2421 or MetaCyc_GHLS_5842_MONOMER | -
MNXR19039_i: 2-(1,2-epoxy-1,2-dihydrophenyl)acetyl-CoA isomerase | oxepin-CoA <=> 2-(1,2-epoxy-1,2-dihydrophenyl)acetyl-CoA | intracellular | 5.3.3.18 | Bcep18194_A3628 or Bcep18194_C6738 or MetaCyc_GHLS_463_MONOMER | -
MNXR209_i: Succinyl-CoA:acetyl-CoA C-acyltransferase | CoA + 3-oxoadipyl-CoA(5-) <=> acetyl-CoA(4-) + succinyl-CoA(5-) | intracellular | 2.3.1.-, 2.3.1.16, 2.3.1.174 | Bcep18194_A6046 or Bcep18194_B1445 or Bcep18194_B3098 or Bcep18194_C7559 | -
MNXR61240_i: R09839 | CoA + 3-oxo-5,6-dehydrosuberyl-CoA <=> acetyl-CoA(4-) + 2,3-didehydroadipoyl-CoA | intracellular | - | Bcep18194_A3628 or Bcep18194_C6738 | -
MNXR61239_i: 2-oxepin-2(3H)-ylideneacetyl-CoA hydrolyase | H2O + oxepin-CoA <=> 3-oxo-5,6-dehydrosuberyl-CoA semialdehyde | intracellular | 3.7.1.16 | - | -
MNXR61234_i: 3-oxo-5,6-dehydrosuberyl-CoA semialdehyde:NADP+ oxidoreductase | H2O + 3-oxo-5,6-dehydrosuberyl-CoA semialdehyde + NADP(+) <=> 2 H(+) + 3-oxo-5,6-dehydrosuberyl-CoA + NADPH | intracellular | 1.17.1.7 | - | -
MNXR6485_i: L-Phenylalanine racemase (ATP-hydrolysing) | H2O + ATP + L-phenylalanine <=> H(+) + diphosphate(3-) + AMP + D-phenylalanine zwitterion | intracellular | 5.1.1.11 | MetaCyc_GHLS_1650_MONOMER or MetaCyc_GHLS_1651_MONOMER or MetaCyc_GHLS_7507_MONOMER | -

Genes: Bcep18194_B1188, Bcep18194_B1457, Bcep18194_B2959, Bcep18194_C7644, MetaCyc_GHLS_7728_MONOMER, Bcep18194_A3626, Bcep18194_B1318, MetaCyc_GHLS_4737_MONOMER, MetaCyc_GHLS_461_MONOMER, Bcep18194_B1186, Bcep18194_B2961, Bcep18194_C7646, MetaCyc_GHLS_7016_MONOMER, MetaCyc_GHLS_6445_MONOMER, Bcep18194_A3910, Bcep18194_A4123, Bcep18194_A4483, Bcep18194_B2911, Bcep18194_C6829, Bcep18194_C6833, MetaCyc_GHLS_6913_MONOMER, MetaCyc_GHLS_6917_MONOMER, Bcep18194_A3420, Bcep18194_B0343, Bcep18194_B1625, MetaCyc_GHLS_3756_MONOMER, MetaCyc_GHLS_5044_MONOMER, MetaCyc_GHLS_245_MONOMER, Bcep18194_A5539, Bcep18194_B1670, Bcep18194_A3524, Bcep18194_A6135, Bcep18194_C7445, MetaCyc_GHLS_3813_MONOMER, MetaCyc_GHLS_3986_MONOMER, MetaCyc_GHLS_4247_MONOMER, MetaCyc_GHLS_4775_MONOMER, MetaCyc_GHLS_5185_MONOMER, MetaCyc_GHLS_5590_MONOMER, MetaCyc_GHLS_1336_MONOMER, MetaCyc_GHLS_2571_MONOMER, MetaCyc_GHLS_7038_MONOMER, MetaCyc_GHLS_5089_MONOMER, MetaCyc_GHLS_2417_MONOMER, Bcep18194_A6235, Bcep18194_A3504, Bcep18194_A3940, Bcep18194_A4178, Bcep18194_A5216, Bcep18194_B0064, Bcep18194_B0629, Bcep18194_B0933, Bcep18194_A3378, Bcep18194_B1131, Bcep18194_B1550, Bcep18194_B1842, Bcep18194_B2503, Bcep18194_B2627, Bcep18194_C6669, Bcep18194_C7043, Bcep18194_C7676, Bcep18194_A6008, Bcep18194_A6009, Bcep18194_B0579, Bcep18194_B0697, Bcep18194_B1103, Bcep18194_B1115, Bcep18194_B1223, Bcep18194_B2322, Bcep18194_B2323, Bcep18194_B2965, Bcep18194_C7008, Bcep18194_A4387, Bcep18194_A4797, Bcep18194_B0058, Bcep18194_B0252, Bcep18194_B0948, Bcep18194_B1298, Bcep18194_B2598, Bcep18194_C7452, MetaCyc_GHLS_3471_MONOMER, MetaCyc_GHLS_3665_MONOMER, MetaCyc_GHLS_4367_MONOMER, MetaCyc_GHLS_4717_MONOMER, MetaCyc_GHLS_6019_MONOMER, MetaCyc_GHLS_1242_MONOMER, MetaCyc_GHLS_1661_MONOMER, MetaCyc_GHLS_7536_MONOMER, Bcep18194_A3259, Bcep18194_B2421, MetaCyc_GHLS_5842_MONOMER, Bcep18194_A3814, Bcep18194_A3425, Bcep18194_A3426, Bcep18194_A3427, Bcep18194_A3428, Bcep18194_A3429, MetaCyc_GHLS_254_MONOMER, Bcep18194_A3628, Bcep18194_C6738, MetaCyc_GHLS_463_MONOMER, Bcep18194_A3631, Bcep18194_A6254, Bcep18194_B1434, Bcep18194_B1436, Bcep18194_C7116, Bcep18194_C7186, Bcep18194_B0613, Bcep18194_B1317, Bcep18194_B1395, Bcep18194_B2488, Bcep18194_C6875, Bcep18194_C7698, MetaCyc_GHLS_6873_MONOMER, MetaCyc_GHLS_6877_MONOMER, MetaCyc_GHLS_4736_MONOMER, MetaCyc_GHLS_5909_MONOMER, MetaCyc_GHLS_2071_MONOMER, MetaCyc_GHLS_2767_MONOMER, MetaCyc_GHLS_2935_MONOMER, MetaCyc_GHLS_3110_MONOMER, MetaCyc_GHLS_6735_MONOMER, MetaCyc_GHLS_6959_MONOMER, MetaCyc_GHLS_7201_MONOMER, MetaCyc_GHLS_7270_MONOMER, Bcep18194_A3627, Bcep18194_A6046, Bcep18194_B1445, Bcep18194_B3098, Bcep18194_C7559, Bcep18194_B1187, Bcep18194_B1458, Bcep18194_B2960, Bcep18194_C7645, MetaCyc_GHLS_4606_MONOMER, MetaCyc_GHLS_4877_MONOMER, MetaCyc_GHLS_6381_MONOMER, MetaCyc_GHLS_7729_MONOMER, MetaCyc_GHLS_5496_MONOMER, MetaCyc_GHLS_5972_MONOMER, MetaCyc_GHLS_6857_MONOMER, MetaCyc_GHLS_1650_MONOMER, MetaCyc_GHLS_1651_MONOMER, MetaCyc_GHLS_7507_MONOMER